Path2Models BMID000000141739: Fatty acid biosynthesis
Organism: Coprinopsis cinerea (strain Okayama-7 / 130 / ATCC MYA-4618 / FGSC 9003)
44 reactions and 13 genes.
The model assigns no subsystems; reactions are grouped by the KEGG pathway of their KEGG reaction, so a group may be only a fragment of its pathway. Arrows are two-way because the pipeline did not curate directions.

- H(+) + 3-Oxostearoyl-[acp] + NADPH ⇌ 3-Hydroxyoctadecanoyl-[acp] + NADP(+) in the intracellular. R07763 (EC 1.1.1.100), encoded by CC1G_13586 or CC1G_02019.
- H2O + (2E)-Octadecenoyl-[acp] ⇌ 3-Hydroxyoctadecanoyl-[acp] in the intracellular. R07764 (EC 4.2.1.134), encoded by CC1G_11544.
- H(+) + 3-oxopalmitoyl-[acyl-carrier protein] + NADPH ⇌ (3R)-3-Hydroxypalmitoyl-[acyl-carrier protein] + NADP(+) in the intracellular. (3R)-3-Hydroxypalmitoyl-[acyl-carrier-protein]:NADP+ oxidoreductase (EC 1.1.1.100, 2.3.1.85, 2.3.1.86), encoded by CC1G_13586 or CC1G_07064.
- H2O + trans-Hexadec-2-enoyl-[acp] ⇌ (3R)-3-Hydroxypalmitoyl-[acyl-carrier protein] in the intracellular. (3R)-3-Hydroxypalmitoyl-[acyl-carrier-protein] hydro-lyase (EC 2.3.1.85, 2.3.1.86, 4.2.1.59, 4.2.1.61), encoded by CC1G_07064.
- H(+) + 3-Oxotetradecanoyl-[acp] + NADPH ⇌ (3R)-3-Hydroxytetradecanoyl-[acyl-carrier protein] + NADP(+) in the intracellular. (3R)-3-Hydroxytetradecanoyl-[acyl-carrier-protein]:NADP+ oxidoreductase (EC 1.1.1.100, 2.3.1.85, 2.3.1.86), encoded by CC1G_13586 or CC1G_07064.
- H2O + trans-Tetradec-2-enoyl-[acp] ⇌ (3R)-3-Hydroxytetradecanoyl-[acyl-carrier protein] in the intracellular. (3R)-3-Hydroxypalmitoyl-[acyl-carrier-protein] hydro-lyase (EC 2.3.1.85, 2.3.1.86, 4.2.1.59, 4.2.1.61), encoded by CC1G_07064.
- H(+) + 3-Oxododecanoyl-[acp] + NADPH ⇌ (R)-3-Hydroxydodecanoyl-[acp] + NADP(+) in the intracellular. (3R)-3-Hydroxydodecanoyl-[acyl-carrier-protein]:NADP+ oxidoreductase (EC 1.1.1.100, 2.3.1.85, 2.3.1.86), encoded by CC1G_13586 or CC1G_07064.
- H2O + trans-Dodec-2-enoyl-[acp] ⇌ (R)-3-Hydroxydodecanoyl-[acp] in the intracellular. (3R)-3-Hydroxybutanoyl-[acyl-carrier-protein] hydro-lyase (EC 2.3.1.85, 2.3.1.86, 4.2.1.58, 4.2.1.59, 4.2.1.60, 4.2.1.61), encoded by CC1G_07064.
- H(+) + 3-Oxodecanoyl-[acp] + NADPH ⇌ (3R)-3-Hydroxydecanoyl-[acyl-carrier protein] + NADP(+) in the intracellular. (3R)-3-Hydroxydecanoyl-[acyl-carrier-protein]:NADP+ oxidoreductase (EC 1.1.1.100, 2.3.1.85, 2.3.1.86), encoded by CC1G_13586 or CC1G_07064.
- H2O + trans-Dec-2-enoyl-[acp] ⇌ (3R)-3-Hydroxydecanoyl-[acyl-carrier protein] in the intracellular. (3R)-3-Hydroxybutanoyl-[acyl-carrier-protein] hydro-lyase (EC 2.3.1.85, 2.3.1.86, 4.2.1.58, 4.2.1.59, 4.2.1.60, 4.2.1.61), encoded by CC1G_07064.
- H(+) + 3-Oxooctanoyl-[acp] + NADPH ⇌ (3R)-3-Hydroxyoctanoyl-[acyl-carrier protein] + NADP(+) in the intracellular. (3R)-3-Hydroxyoctanoyl-[acyl-carrier-protein]:NADP+ oxidoreductase (EC 1.1.1.100, 2.3.1.85, 2.3.1.86), encoded by CC1G_13586 or CC1G_07064.
- H2O + trans-Oct-2-enoyl-[acp] ⇌ (3R)-3-Hydroxyoctanoyl-[acyl-carrier protein] in the intracellular. (3R)-3-Hydroxybutanoyl-[acyl-carrier-protein] hydro-lyase (EC 2.3.1.85, 2.3.1.86, 4.2.1.58, 4.2.1.59, 4.2.1.61), encoded by CC1G_07064.
- H(+) + 3-Oxohexanoyl-[acp] + NADPH ⇌ (R)-3-Hydroxyhexanoyl-[acp] + NADP(+) in the intracellular. (3R)-3-Hydroxyhexanoyl-[acyl-carrier-protein]:NADP+ oxidoreductase (EC 1.1.1.100, 2.3.1.85, 2.3.1.86), encoded by CC1G_13586 or CC1G_07064.
- H2O + trans-Hex-2-enoyl-[acp] ⇌ (R)-3-Hydroxyhexanoyl-[acp] in the intracellular. (3R)-3-Hydroxybutanoyl-[acyl-carrier-protein] hydro-lyase (EC 2.3.1.85, 2.3.1.86, 4.2.1.58, 4.2.1.59), encoded by CC1G_07064.
- H(+) + acetoacetyl-[acyl-carrier protein] + NADPH ⇌ NADP(+) + (3R)-3-Hydroxybutanoyl-[acyl-carrier protein] in the intracellular. (3R)-3-Hydroxybutanoyl-[acyl-carrier protein]:NADP+ oxidoreductase (EC 1.1.1.100, 2.3.1.85, 2.3.1.86), encoded by CC1G_13586 or CC1G_07064.
- H2O + But-2-enoyl-[acyl-carrier protein] ⇌ (3R)-3-Hydroxybutanoyl-[acyl-carrier protein] in the intracellular. (3R)-3-Hydroxybutanoyl-[acyl-carrier-protein] hydro-lyase (EC 4.2.1.58, 4.2.1.59), encoded by CC1G_07064.
- H(+) + trans-Hexadec-2-enoyl-[acp] + NADPH ⇌ NADP(+) + palmitoyl-[acyl-carrier protein] in the intracellular. Hexadecanoyl-[acyl-carrier protein:malonyl-CoA C-acyltransferase(decarboxylating, oxoacyl- and enoyl-reducing and thioester-hydrolysing) (EC 1.3.1.10, 2.3.1.85), encoded by CC1G_07064.
- H(+) + NADH(2-) + trans-Hexadec-2-enoyl-[acp] ⇌ NAD(+) + palmitoyl-[acyl-carrier protein] in the intracellular. Hexadecanoyl-[acyl-carrier protein]:malonyl-CoA C-acyltransferase(decarboxylating, oxoacyl- and enoyl-reducing) (EC 1.3.1.9, 2.3.1.86), encoded by CC1G_07064.
- H2O + palmitoyl-[acyl-carrier protein] ⇌ H(+) + palmitate + holo-[acyl-carrier protein] in the intracellular. Oleoyl-[acyl-carrier protein] hydrolase (EC 2.3.1.85, 3.1.2.14), encoded by CC1G_07064.
- CO(2) + 3-oxopalmitoyl-[acyl-carrier protein] + holo-[acyl-carrier protein] ⇌ carboxyacetyl-[acyl-carrier protein] + myristoyl-[acyl-carrier protein] in the intracellular. Tetradecanoyl-[acyl-carrier protein]:malonyl-[acyl-carrier-protein] C-acyltransferase (decarboxylating) (EC 2.3.1.179, 2.3.1.180, 2.3.1.41, 2.3.1.85, 2.3.1.86), encoded by CC1G_07064.
- CO(2) + 3-Oxotetradecanoyl-[acp] + holo-[acyl-carrier protein] ⇌ carboxyacetyl-[acyl-carrier protein] + a dodecanoyl-[acp] in the intracellular. dodecanoyl-[acyl-carrier-protein]:malonyl-[acyl-carrier-protein] C-acyltransferase (decarboxylating) (EC 2.3.1.179, 2.3.1.180, 2.3.1.41, 2.3.1.85, 2.3.1.86), encoded by CC1G_07064.
- H(+) + NADH(2-) + trans-Dodec-2-enoyl-[acp] ⇌ a dodecanoyl-[acp] + NAD(+) in the intracellular. Dodecanoyl-[acyl-carrier protein]:malonyl-CoA C-acyltransferase(decarboxylating, oxoacyl- and enoyl-reducing) (EC 1.3.1.9, 2.3.1.86), encoded by CC1G_07064.
- H(+) + trans-Dodec-2-enoyl-[acp] + NADPH ⇌ NADP(+) + a dodecanoyl-[acp] in the intracellular. Dodecanoyl-[acyl-carrier protein]: malonyl-CoA C-acyltransferase(decarboxylating, oxoacyl- and enoyl-reducing and thioester-hydrolysing) (EC 1.3.1.10, 2.3.1.85), encoded by CC1G_07064.
- H(+) + trans-Tetradec-2-enoyl-[acp] + NADPH ⇌ NADP(+) + myristoyl-[acyl-carrier protein] in the intracellular. Tetradecanoyl-[acyl-carrier protein]:malonyl-CoA C-acyltransferase(decarboxylating, oxoacyl- and enoyl-reducing and thioester-hydrolysing) (EC 1.3.1.10, 2.3.1.85), encoded by CC1G_07064.
- H(+) + NADH(2-) + trans-Tetradec-2-enoyl-[acp] ⇌ myristoyl-[acyl-carrier protein] + NAD(+) in the intracellular. Tetradecanoyl-[acyl-carrier protein]:malonyl-CoA C-acyltransferase(decarboxylating, oxoacyl- and enoyl-reducing) (EC 1.3.1.9, 2.3.1.86), encoded by CC1G_07064.
- H(+) + NADH(2-) + trans-Dec-2-enoyl-[acp] ⇌ decanoyl-[acyl-carrier protein] + NAD(+) in the intracellular. Decanoyl-[acyl-carrier protein]:malonyl-CoA C-acyltransferase(decarboxylating, oxoacyl- and enoyl-reducing) (EC 1.3.1.9, 2.3.1.86), encoded by CC1G_07064.
- CO(2) + 3-Oxododecanoyl-[acp] + holo-[acyl-carrier protein] ⇌ decanoyl-[acyl-carrier protein] + carboxyacetyl-[acyl-carrier protein] in the intracellular. Decanoyl-[acyl-carrier protein]:malonyl-[acyl-carrier-protein] C-acyltransferase (decarboxylating) (EC 2.3.1.179, 2.3.1.180, 2.3.1.41, 2.3.1.85, 2.3.1.86), encoded by CC1G_07064.
- H(+) + trans-Dec-2-enoyl-[acp] + NADPH ⇌ decanoyl-[acyl-carrier protein] + NADP(+) in the intracellular. Decanoyl-[acyl-carrier protein]:malonyl-CoA C-acyltransferase(decarboxylating, oxoacyl- and enoyl-reducing and thioester-hydrolysing) (EC 1.3.1.10, 2.3.1.85), encoded by CC1G_07064.
- H(+) + trans-Oct-2-enoyl-[acp] + NADPH ⇌ NADP(+) + octanoyl-[acyl-carrier protein] in the intracellular. Octanoyl-[acyl-carrier protein]:malonyl-CoA C-acyltransferase(decarboxylating, oxoacyl- and enoyl-reducing and thioester-hydrolysing) (EC 1.3.1.10, 2.3.1.85), encoded by CC1G_07064.
- H(+) + trans-Hex-2-enoyl-[acp] + NADPH ⇌ Hexanoyl-[acp] + NADP(+) in the intracellular. Hexanoyl-[acyl-carrier protein]:oxoacyl- and enoyl-reducing and thioester-hydrolysing) (EC 1.3.1.10, 2.3.1.85), encoded by CC1G_07064.
- CO(2) + 3-Oxooctanoyl-[acp] + holo-[acyl-carrier protein] ⇌ carboxyacetyl-[acyl-carrier protein] + Hexanoyl-[acp] in the intracellular. hexanoyl-[acyl-carrier protein]:malonyl-[acyl-carrier-protein] C-acyltransferase (decarboxylating) (EC 2.3.1.179, 2.3.1.180, 2.3.1.41, 2.3.1.85, 2.3.1.86), encoded by CC1G_07064.
- H(+) + NADH(2-) + trans-Hex-2-enoyl-[acp] ⇌ Hexanoyl-[acp] + NAD(+) in the intracellular. Hexanoyl-[acyl-carrier protein]:malonyl-CoA C-acyltransferase(decarboxylating, oxoacyl- and enoyl-reducing) (EC 1.3.1.9, 2.3.1.86), encoded by CC1G_07064.
- H(+) + NADH(2-) + trans-Oct-2-enoyl-[acp] ⇌ NAD(+) + octanoyl-[acyl-carrier protein] in the intracellular. Octanoyl-[acyl-carrier protein]:malonyl-CoA C-acyltransferase(decarboxylating, oxoacyl- and enoyl-reducing) (EC 1.3.1.9, 2.3.1.86), encoded by CC1G_07064.
- H(+) + NADH(2-) + But-2-enoyl-[acyl-carrier protein] ⇌ Butyryl-[acp] + NAD(+) in the intracellular. Butyryl-[acyl-carrier protein]:malonyl-CoA C-acyltransferase(decarboxylating, oxoacyl- and enoyl-reducing) (EC 1.3.1.9, 2.3.1.86), encoded by CC1G_07064.
- CO(2) + 3-Oxohexanoyl-[acp] + holo-[acyl-carrier protein] ⇌ carboxyacetyl-[acyl-carrier protein] + Butyryl-[acp] in the intracellular. butyryl-[acyl-carrier protein]:malonyl-[acyl-carrier-protein] C-acyltransferase (decarboxylating) (EC 2.3.1.179, 2.3.1.180, 2.3.1.41, 2.3.1.85, 2.3.1.86), encoded by CC1G_07064.
- H(+) + But-2-enoyl-[acyl-carrier protein] + NADPH ⇌ Butyryl-[acp] + NADP(+) in the intracellular. Butyryl-[acyl-carrier protein]:malonyl-CoA C-acyltransferase(decarboxylating, oxoacyl- and enoyl-reducing and thioester-hydrolysing) (EC 1.3.1.10), encoded by CC1G_07064.
- CO(2) + 3-Oxodecanoyl-[acp] + holo-[acyl-carrier protein] ⇌ carboxyacetyl-[acyl-carrier protein] + octanoyl-[acyl-carrier protein] in the intracellular. Octanoyl-[acyl-carrier protein]:malonyl-[acyl-carrier-protein] C-acyltransferase (decarboxylating) (EC 2.3.1.179, 2.3.1.180, 2.3.1.41, 2.3.1.85, 2.3.1.86), encoded by CC1G_07064.
- acetyl-[acyl-carrier protein] + carboxyacetyl-[acyl-carrier protein] ⇌ acetoacetyl-[acyl-carrier protein] + CO(2) + holo-[acyl-carrier protein] in the intracellular. Acyl-[acyl-carrier-protein]:malonyl-[acyl-carrier-protein] C-acyltransferase (decarboxylating) (EC 2.3.1.179, 2.3.1.180, 2.3.1.41, 2.3.1.85, 2.3.1.86), encoded by CC1G_07064.
- CoA + carboxyacetyl-[acyl-carrier protein] ⇌ malonyl-CoA(5-) + holo-[acyl-carrier protein] in the intracellular. Malonyl-CoA:[acyl-carrier-protein] S-malonyltransferase (EC 2.3.1.0, 2.3.1.39, 2.3.1.85, 2.3.1.86), encoded by CC1G_07064.
- CoA + acetyl-[acyl-carrier protein] ⇌ acetyl-CoA(4-) + holo-[acyl-carrier protein] in the intracellular. acetyl-CoA:[acyl-carrier-protein] S-acetyltransferase (EC 2.3.1.179, 2.3.1.180, 2.3.1.38, 2.3.1.41, 2.3.1.85, 2.3.1.86), encoded by CC1G_07064.
- H(+) + malonyl-CoA(5-) + ADP + phosphate ⇌ acetyl-CoA(4-) + ATP + bicarbonate in the intracellular. Acetyl-CoA:carbon-dioxide ligase (ADP-forming) (EC 6.4.1.2), encoded by CC1G_14835.
- H(+) + NADH(2-) + (2E)-Octadecenoyl-[acp] ⇌ Octadecanoyl-[acyl-carrier protein] + NAD(+) in the intracellular. R07765 (EC 1.3.1.93), encoded by CC1G_10032.
- Oleoyl-[acyl-carrier protein] + 2 H2O + an oxidized electron acceptor ⇌ Octadecanoyl-[acyl-carrier protein] + AH2 + dioxygen in the intracellular. Acyl-[acyl-carrier-protein],hydrogen-donor:oxygen oxidoreductase (EC 1.14.19.2), encoded by CC1G_06579 or CC1G_15704.
- diphosphate(3-) + AMP + palmitoyl-CoA ⇌ palmitate + CoA + ATP in the intracellular. Palmitate:CoA ligase (AMP-forming) (EC 6.2.1.12, 6.2.1.3), encoded by CC1G_01566 or CC1G_01568 or CC1G_11231 or CC1G_13937 or CC1G_07370.

Genes: CC1G_13586, CC1G_02019, CC1G_07064, CC1G_01566, CC1G_01568, CC1G_11231, CC1G_13937, CC1G_07370, CC1G_14835, CC1G_11544, CC1G_10032, CC1G_06579, CC1G_15704